Ligand: MFAP5
Organism: Canis lupus familiaris

Receptors in cell-cell communication lists:
1. NOTCH1: listed by ConnectomeDB2025; inferred from the human pair; PMID 16492672
2. NOTCH2: listed by ConnectomeDB2025; inferred from the human pair; PMID 32293074